L-tryptophan biosynthesis in Micromonospora inyonensis

Class: Amino-acid biosynthesis. Proteins placed by automatic annotation (unreviewed entries).

Sub-pathway: L-tryptophan from chorismate
Step 1 of 5: anthranilate synthase (EC 4.1.3.27). Genes: trpE (GA0074694_3741, A0A1C6S2R7)
  chorismate + L-glutamine = anthranilate + pyruvate + L-glutamate + H(+) [RHEA:21732]
Step 2 of 5: anthranilate phosphoribosyltransferase (EC 2.4.2.18). Genes: trpD (GA0074694_3601, A0A1C6S1B1)
  N-(5-phospho-beta-D-ribosyl)anthranilate + diphosphate = 5-phospho-alpha-D-ribose 1-diphosphate + anthranilate [RHEA:11768]
Step 4 of 5: indole-3-glycerol-phosphate synthase (EC 4.1.1.48). Genes: trpC (GA0074694_3744, A0A1C6S331)
  1-(2-carboxyphenylamino)-1-deoxy-D-ribulose 5-phosphate + H(+) = (1S,2R)-1-C-(indol-3-yl)glycerol 3-phosphate + CO2 + H2O [RHEA:23476]
Step 5 of 5: tryptophan synthase (EC 4.2.1.20). Genes: trpA (GA0074694_3746, A0A1C6S2S2), trpB (GA0074694_3745, A0A1C6S2U0)
  (1S,2R)-1-C-(indol-3-yl)glycerol 3-phosphate + L-serine = D-glyceraldehyde 3-phosphate + L-tryptophan + H2O [RHEA:10532]
